MapMan bin: Lipid metabolism > lipid degradation > phospholipase activities > phospholipase A1 activities > phosphatidylglycerol lipase (PLIP1)
Species: Miscanthus sinensis
Database: MapMan bin assignment (PLAZA 5.0)
Identifier: 5.7.2.1.3
Parent bin: Lipid metabolism > lipid degradation > phospholipase activities > phospholipase A1 activities

Genes assigned to this bin (6):
- Misin05G114600
- Misin05G189200
- Misin06G089500
- Misin06G199200
- Misin16G077500
- Misin17G067900
